Steroid degradation - Janthinobacterium sp. HH102
KEGG pathway jah00984
Organism: Janthinobacterium sp. HH102 (Prokaryotes > Bacteria > Betaproteobacteria > Janthinobacterium)
Genes are placed on KEGG's reference pathway by orthology. The organism may not use every step.
Class: Metabolism > Xenobiotics biodegradation and metabolism

Reactions:
- (2E)-3-[(3aS,4S,5R,7aS)-5-Hydroxy-7a-methyl-1-oxooctahydro-1H-inden-4-yl]prop-2-enoyl-CoA => 3-[(3aS,4S,5R,7aS)-5-Hydroxy-7a-methyl-1-oxooctahydro-1H-inden-4-yl]-3-hydroxypropanoyl-CoA. (2E)-3-[(3aS,4S,5R,7aS)-5-Hydroxy-7a-methyl-1-oxooctahydro-1H-inden-4-yl]prop-2-enoyl-CoA + H2O <=> 3-[(3aS,4S,5R,7aS)-5-Hydroxy-7a-methyl-1-oxooctahydro-1H-inden-4-yl]-3-hydroxypropanoyl-CoA (R13477, EC 4.2.1.-). Catalysed by enoyl-CoA hydratase: JAB4_037040.
- 3-[(3aS,4S,5R,7aS)-5-Hydroxy-7a-methyl-1-oxooctahydro-1H-inden-4-yl]-3-oxopropanoyl-CoA => Acetyl-CoA + (3aS,4S,5R,7aS)-5-Hydroxy-7a-methyl-1-oxooctahydro-1H-indene-4-carboxyl-CoA. 3-[(3aS,4S,5R,7aS)-5-Hydroxy-7a-methyl-1-oxooctahydro-1H-inden-4-yl]-3-oxopropanoyl-CoA + CoA <=> (3aS,4S,5R,7aS)-5-Hydroxy-7a-methyl-1-oxooctahydro-1H-indene-4-carboxyl-CoA + Acetyl-CoA (R13479, EC 2.3.1.16). Catalysed by acetyl-CoA acyltransferase: fadA_1 (JAB4_007970), fadA_2 (JAB4_032810).
- 9-Carboxy-6-methyl-3,7-dioxononanoyl-CoA => Acetyl-CoA + 7-Carboxy-4-methyl-5-oxoheptanoyl-CoA. 9-Carboxy-6-methyl-3,7-dioxononanoyl-CoA + CoA <=> 7-Carboxy-4-methyl-5-oxoheptanoyl-CoA + Acetyl-CoA (R13483, EC 2.3.1.16). Catalysed by acetyl-CoA acyltransferase: fadA_1, fadA_2.
- 3,24-Dioxocholest-4-en-26-oyl-CoA => Propanoyl-CoA + 3-Oxochol-4-en-24-oyl-CoA. 3,24-Dioxocholest-4-en-26-oyl-CoA + CoA <=> 3-Oxochol-4-en-24-oyl-CoA + Propanoyl-CoA (R13467, EC 2.3.1.16). Catalysed by acetyl-CoA acyltransferase: fadA_1, fadA_2.
- 3,22-Dioxochol-4-en-24-oyl-CoA => Acetyl-CoA + 3-Oxopregnene-20-carboxyl-CoA. 3,22-Dioxochol-4-en-24-oyl-CoA + CoA <=> 3-Oxopregnene-20-carboxyl-CoA + Acetyl-CoA (R13471, EC 2.3.1.16). Catalysed by acetyl-CoA acyltransferase: fadA_1, fadA_2.
